FAD biosynthesis in Leptospira kirschneri str. 200802841

Class: Cofactor biosynthesis. Proteins placed by automatic annotation (unreviewed entries).

Sub-pathway: FAD from FMN
Step 1 of 1: FAD synthase (EC 2.7.7.2); riboflavin kinase (EC 2.7.1.26). Genes: ribF (LEP1GSC131_1303, A0A828Y2V3)
  FMN + ATP + H(+) = FAD + diphosphate [RHEA:17237]
  riboflavin + ATP = FMN + ADP + H(+) [RHEA:14357]
